Tetrahydrofolate interconversion in Candidatus Neomicrothrix parvicella RN1

Class: One-carbon metabolism. Proteins placed by automatic annotation (unreviewed entries).

Member: glycine hydroxymethyltransferase (EC 2.1.2.1). Genes: glyA (BN381_10027, R4YY31)
  (6R)-5,10-methylene-5,6,7,8-tetrahydrofolate + glycine + H2O = (6S)-5,6,7,8-tetrahydrofolate + L-serine [RHEA:15481]
Member: methylenetetrahydrofolate reductase (NADH) (EC 1.5.1.54); methylenetetrahydrofolate reductase [NAD(P)H] (EC 1.5.1.20). Genes: metF (BN381_130064, R4YZP0)
  (6S)-5-methyl-5,6,7,8-tetrahydrofolate + NAD(+) = (6R)-5,10-methylene-5,6,7,8-tetrahydrofolate + NADH + H(+) [RHEA:19821]
Member: methylenetetrahydrofolate dehydrogenase (NADP(+)) (EC 1.5.1.5); methenyltetrahydrofolate cyclohydrolase (EC 3.5.4.9). Genes: folD (BN381_130063, R4YWU9)
  (6R)-5,10-methylene-5,6,7,8-tetrahydrofolate + NADP(+) = (6R)-5,10-methenyltetrahydrofolate + NADPH [RHEA:22812]
  (6R)-5,10-methenyltetrahydrofolate + H2O = (6R)-10-formyltetrahydrofolate + H(+) [RHEA:23700]
